A KEGG organism pathway
Organism: Crinalium epipsammum (Prokaryotes > Bacteria > Cyanobacteriota > Crinalium)
Projected from a reference pathway through KEGG orthologs, so not all of it need apply to this organism.

## Genes
- Cri9333_4240: type II secretion system protein E (GspE) [K02454; EC 7.4.2.8]
- Cri9333_1416: protein-export membrane protein SecD [K03072]
- Cri9333_1417: protein translocase subunit secF [K03074]
- Cri9333_3994: protein translocase subunit secE/sec61 gamma [K03073]
- Cri9333_2284: preprotein translocase, SecG subunit [K03075]
- Cri9333_2299: protein translocase subunit secY/sec61 alpha [K03076]
- Cri9333_2736: membrane protein insertase, YidC/Oxa1 family [K03217]
- Cri9333_2527: protein translocase subunit secA [K03070; EC 7.4.2.8]
- Cri9333_1982: signal recognition particle-docking protein FtsY [K03110]
- Cri9333_2369: signal recognition particle subunit FFH/SRP54 (srp54) [K03106; EC 3.6.5.4]
- Cri9333_2269: Sec-independent protein translocase protein tatA/E-like protein [K03116]
- Cri9333_1274: Sec-independent protein translocase TatA [K03116]
- Cri9333_3732: Sec-independent protein translocase TatC [K03118]
- Cri9333_0425: TRAG family protein [K03205; EC 7.4.2.8]

The pathway described above: Bacterial secretion system - Crinalium epipsammum
KEGG pathway cep03070
Class: Environmental Information Processing > Membrane transport

Gram-negative bacteria secrete a wide range of proteins whose functions include biogenesis of organelles, such as pilli and flagella, nutrient acquisition, virulence, and efflux of drugs and other toxins. Six distinct secretion systems have been shown to mediate protein export through the inner and outer membranes of Gram-negative bacteria. These pathways are highly conserved throughout the Gram-negative bacterial species. In Gram-positive bacteria, secreted proteins are commonly translocated across the single membrane by the Sec pathway or the two-arginine (Tat) pathway.
